One subsystem of EMBL GEMs Lysinimicrobium flavum NBRC 109391, a genome-scale metabolic model of Lysinimicrobium flavum NBRC 109391: 3 reactions and 5 genes.
The model file names no subsystems; reactions are grouped by the subsystem or pathway that their identifiers have in BiGG, VMH, KEGG or MetaCyc, so a group may be only a fragment of its pathway.

reaction | equation | compartment | EC | gene rule | PMID
Beta-glucosidase | H2O + Cellobiose → 2 D-Glucose | cytosol | 3.2.1.74 | WP_062293098.1 or WP_062294172.1 | -
Alpha glucosidase | H2O + Maltose → 2 D-Glucose | cytosol | 3.2.1.20 | WP_062287701.1 or WP_082109982.1 | -
Maltose phosphorylase | Maltose + Phosphate → D-Glucose + Beta D Glucose 1 phosphate | cytosol | 2.4.1.8 | WP_062288311.1 | -

Genes: WP_062293098.1, WP_062294172.1, WP_062287701.1, WP_082109982.1, WP_062288311.1

Subsystem: Starch and sucrose metabolism